One subsystem of Gut microbiome atlas model msp_1056, a genome-scale metabolic model of unclassified Sutterella (metagenomic species pangenome msp_1056): 8 reactions.
The model file names no subsystems; reactions are grouped by the subsystem or pathway that their identifiers have in BiGG, VMH, KEGG or MetaCyc, so a group may be only a fragment of its pathway.

1. UDP-N-acetylmuramoyl-L-alanyl-D-glutamyl-L-lysine:alanyl-D-alanine, EC 6.3.2.10
   ATP + Ala-Ala + UDP-N-acetylmuramoyl-L-alanyl-D-glutamyl-L-lysine => ADP + Phosphate + H+ + UDP-N-acetylmuramoyl-L-alanyl-D-glutamyl-L-lysyl-D-alanyl-D-alanine  (cytosol)

2. UDP-N-acetylmuramoyl-L-alanyl-D-glutamyl-L-lysine:alanyl-D-alanine, EC 6.3.2.10
   ATP + Ala-Ala + UDP-N-acetylmuramoyl-L-alanyl-gamma-D-glutamyl-L-lysine => ADP + Phosphate + H+ + UDPMurAc(oyl-L-Ala-D-gamma-Glu-L-Lys-D-Ala-D-Ala)  (cytosol)

3. UDPMurAc(oyl-L-Ala-D-gamma-Glu-L-Lys-D-Ala-D-Ala):undecaprenyl-, EC 2.7.8.13
   Undecaprenylphosphate + UDPMurAc(oyl-L-Ala-D-gamma-Glu-L-Lys-D-Ala-D-Ala) <=> UMP + MurAc(oyl-L-Ala-D-gamma-Glu-L-Lys-D-Ala-D-Ala)-diphospho- undecaprenol  (cytosol)

4. UDPMurAc(oyl-L-Ala-D-gamma-Glu-L-Lys-D-Ala-D-Ala):undecaprenyl-, EC 2.7.8.13
   Undecaprenylphosphate + UDP-N-acetylmuramoyl-L-alanyl-D-glutamyl-6-carboxy-L-lysyl-D-alanyl- D-alanine <=> UMP + Undecaprenyl-diphospho-N-acetylmuramoyl-L-alanyl-D-glutamyl-meso-2-6-diaminopimeloyl-D-alanyl-D-alanine  (cytosol)

5. UDP-N-acetylglucosamine-N-acetylmuramyl-(pentapeptide)pyrophosphoryl-undecaprenol N-acetylglucosamine transferase, EC 2.4.1.227
   UDP-N-acetylglucosamine + Undecaprenyl-diphospho-N-acetylmuramoyl-L-alanyl-D-glutamyl-meso-2-6-diaminopimeloyl-D-alanyl-D-alanine <=> UDP + Undecaprenyl-diphospho-N-acetylmuramoyl--N-acetylglucosamine-L-ala-D-glu-meso-2-6-diaminopimeloyl-D-ala-D-ala  (cytosol)

6. UDP-N-acetylglucosamine-N-acetylmuramyl-(pentapeptide)pyrophosphoryl-undecaprenol N-acetylglucosamine transferase, EC 2.4.1.227
   UDP-N-acetylglucosamine + MurAc(oyl-L-Ala-D-gamma-Glu-L-Lys-D-Ala-D-Ala)-diphospho- undecaprenol <=> UDP + Undecaprenyl-diphospho-N-acetylmuramoyl-(N-acetylglucosamine)-L-alanyl-gamma-D-glutamyl-L-lysyl-D-alanyl-D-alanine  (cytosol)

7. Undecaprenyl-diphospho-N-acetylmuramoyl-(N-acetylglucosamine)-, EC 6.3.1.2
   ATP + NH3 + Undecaprenyl-diphospho-N-acetylmuramoyl-(N-acetylglucosamine)-L-alanyl-gamma-D-glutamyl-L-lysyl-D-alanyl-D-alanine => ADP + Phosphate + H+ + Undecaprenyl-diphospho-N-acetylmuramoyl-(N-acetylglucosamine)-L-alanyl-D-isoglutaminyl-L-lysyl-D-alanyl-D-alanine  (cytosol)

8. Undecaprenyl-diphosphate phosphohydrolase, EC 3.6.1.27
   H2O + Bactoprenyl diphosphate => Phosphate + H+ + Undecaprenylphosphate  (cytosol)

Subsystem: Peptidoglycan biosynthesis